One subsystem of 36807.3 (emmamglass/ProbioticsAndWomensHealth), a genome-scale metabolic model of Microbacterium laevaniformans: 62 reactions and 53 genes.
The model file names no subsystems; reactions are grouped by the subsystem or pathway that their identifiers have in BiGG, VMH, KEGG or MetaCyc, so a group may be only a fragment of its pathway.
Gene identifiers with a prefix, such as mhos:CXR34_05905, appear to be sequence matches in KEGG and can belong to other species.

- 5-Methylcytosine + H2O + H+ ⇌ Thymine + NH3 in the cytosol. 5-Methylcytosine aminohydrolase (EC 3.5.4.1), encoded by mhos:CXR34_05905 or sfa:Sfla_2548 or oek:FFI11_015925 or mih:BJP65_01885.
- Phosphate + Thymidine ⇌ deoxyribose-1-phosphate + Thymine in the cytosol. Thymidine:Phosphate Deoxy-Alpha-D-Ribosyltransferase (EC 2.4.2.2, 2.4.2.4), encoded by mhos:CXR34_14010.
- Phosphate + Deoxyuridine ⇌ Uracil + deoxyribose-1-phosphate in the cytosol. deoxyuridine:orthophosphate 2-deoxy-D-ribosyltransferase (EC 2.4.2.1, 2.4.2.23, 2.4.2.3), encoded by mhos:CXR34_13950 or mhos:CXR34_14010.
- Uracil + PRPP → PPi + H+ + UMP in the cytosol. UMP diphosphorylase (EC 2.4.2.9), encoded by mhos:CXR34_10910 or mhos:CXR34_03730.
- H2O + UMP → Uridine + Phosphate in the cytosol. Rxnqt-4150 (EC 3.1.3.5), encoded by bana:BARAN1_0251 or mhos:CXR34_10100 or ngg:RG540_CH30720.
- H2O + H+ + Cytidine ⇌ NH3 + Uridine in the cytosol. Cytidine Deaminase (EC 3.5.4.5), encoded by mhos:CXR34_14015.
- ITP + Uridine ⇌ H+ + IDP + UMP in the cytosol. ITP:uridine 5'-phosphotransferase (EC 2.7.1.48), encoded by djj:COP05_03410.
- ITP + Cytidine ⇌ CMP + H+ + IDP in the cytosol. ITP:cytidine 5'-phosphotransferase (EC 2.7.1.48), encoded by djj:COP05_03410.
- ATP + H+ + UMP ⇌ ADP + UDP in the cytosol. Ump Kinase (EC 2.7.4.14, 2.7.4.22, 2.7.4.4), encoded by mhos:CXR34_12155 or mhos:CXR34_09590.
- Uridine + dUTP ⇌ H+ + UMP + dUDP in the cytosol. dUTP:uridine 5'-phosphotransferase (EC 2.7.1.48), encoded by djj:COP05_03410.
- dGTP + Uridine ⇌ H+ + UMP + dGDP in the cytosol. dGTP:uridine 5'-phosphotransferase (EC 2.7.1.48), encoded by djj:COP05_03410.
- GTP + Uridine ⇌ GDP + H+ + UMP in the cytosol. GTP:uridine 5'-phosphotransferase (EC 2.7.1.48), encoded by djj:COP05_03410.
- UTP + Uridine ⇌ UDP + H+ + UMP in the cytosol. UTP:uridine 5'-phosphotransferase (EC 2.7.1.48), encoded by djj:COP05_03410.
- Uridine + dCTP ⇌ H+ + UMP + dCDP in the cytosol. dCTP:uridine 5'-phosphotransferase (EC 2.7.1.48), encoded by djj:COP05_03410.
- Uridine + TTP ⇌ H+ + UMP + dTDP in the cytosol. dTTP:uridine 5'-phosphotransferase (EC 2.7.1.48), encoded by djj:COP05_03410.
- ATP + Uridine ⇌ ADP + H+ + UMP in the cytosol. ATP:uridine 5'-phosphotransferase (EC 2.7.1.48), encoded by djj:COP05_03410.
- dATP + Uridine ⇌ H+ + UMP + dADP in the cytosol. dATP:uridine 5'-phosphotransferase (EC 2.7.1.48), encoded by djj:COP05_03410.
- dATP + Cytidine ⇌ CMP + H+ + dADP in the cytosol. dATP:cytidine 5'-phosphotransferase (EC 2.7.1.48), encoded by djj:COP05_03410.
- ATP + H+ + dTMP ⇌ dTDP + ADP in the cytosol. Thymidylate Kinase (EC 2.7.4.12, 2.7.4.13, 2.7.4.9), encoded by ami:Amir_0293 or fri:FraEuI1c_0317 or mhos:CXR34_05370.
- ATP + dTDP ⇌ TTP + ADP in the cytosol. Dtdp Phosphotransferase (EC 2.7.4.6), encoded by mhos:CXR34_09960.
- TTP + Cytidine ⇌ CMP + H+ + dTDP in the cytosol. dTTP:cytidine 5'-phosphotransferase (EC 2.7.1.48), encoded by djj:COP05_03410.
- CDP + trdrd ⇌ dCDP + H2O + trdox in the cytosol. 2'-Deoxycytidine diphosphate:oxidized-thioredoxin 2'-oxidoreductase (EC 1.17.4.1), encoded by jpo:G7058_09485 or pzi:CWO85_01355 or mhos:CXR34_06560 or mhos:CXR34_06565.
- ATP + dCDP ⇌ ADP + dCTP in the cytosol. Dcdp Phosphotransferase (EC 2.7.4.6), encoded by mhos:CXR34_09960.
- dCTP + H2O + H+ ⇌ NH3 + dUTP in the cytosol. Dctp Deaminase (EC 3.5.4.13), encoded by say:TPY_2425 or mhos:CXR34_01810.
- dUTP + H2O → PPi + 2 H+ + dUMP in the cytosol. Dutp Pyrophosphatase (EC 3.6.1.19, 3.6.1.23), encoded by mhos:CXR34_10515 or gct:GC56T3_0826 or mhos:CXR34_07715 or mhos:CXR34_06990.
- Deoxyuridine + ATP ⇌ dUMP + ADP + H+ in the cytosol. ATP:deoxyuridine 5'-phosphotransferase (EC 2.7.1.21), encoded by mhos:CXR34_05280.
- H2O + dUMP → Phosphate + Deoxyuridine in the cytosol. 5'-Nucleotidase (Dump) (EC 3.1.3.5), encoded by bana:BARAN1_0251 or mhos:CXR34_10100 or ngg:RG540_CH30720.
- H2O + H+ + Deoxycytidine ⇌ NH3 + Deoxyuridine in the cytosol. Deoxycytidine aminohydrolase (EC 3.5.4.14, 3.5.4.5), encoded by mhos:CXR34_14015.
- ATP + H+ + dUMP ⇌ ADP + dUDP in the cytosol. ATP:dUMP phosphotransferase (EC 2.7.4.4, 2.7.4.9), encoded by ami:Amir_0293 or fri:FraEuI1c_0317 or mhos:CXR34_05370.
- UDP + trdrd ⇌ dUDP + trdox + H2O in the cytosol. 2'-Deoxyuridine 5'-diphosphate:oxidized-thioredoxin (EC 1.17.4.1), encoded by jpo:G7058_09485 or pzi:CWO85_01355 or mhos:CXR34_06560 or mhos:CXR34_06565.
- ATP + dUDP ⇌ ADP + dUTP in the cytosol. Dudp Phosphotransferase (EC 2.7.4.6), encoded by mhos:CXR34_09960.
- dUTP + Cytidine ⇌ CMP + H+ + dUDP in the cytosol. dUTP:cytidine 5'-phosphotransferase (EC 2.7.1.48), encoded by djj:COP05_03410.
- NADPH + H+ + trdox ⇌ NADP + trdrd in the cytosol. Thioredoxin Reductase (Nadph) (EC 1.6.4.5, 1.8.1.9), encoded by coh:EAV92_17575 or psim:KR76_26690 or nad:NCTC11293_04798 or tsm:ASU32_13775 or kfv:AS188_07430 or goq:ACH46_10195 or mhos:CXR34_00060 or als:DJ013_04245 or gom:D7316_02706.
- 5-10-Methylenetetrahydrofolate + dUMP → dTMP + Dihydrofolate in the cytosol. 5,10-Methylenetetrahydrofolate:dUMP C-methyltransferase (EC 2.1.1.45), encoded by mhos:CXR34_12580.
- Thymidine + ATP ⇌ dTMP + ADP + H+ in the cytosol. ATP:thymidine 5'-phosphotransferase (EC 2.7.1.21), encoded by mhos:CXR34_05280.
- H2O + dTMP → Phosphate + Thymidine in the cytosol. 5'-nucleotidase (dTMP) (EC 3.1.3.35, 3.1.3.5), encoded by bana:BARAN1_0251 or mhos:CXR34_10100 or ngg:RG540_CH30720.
- dCTP + Cytidine ⇌ CMP + H+ + dCDP in the cytosol. dCTP:cytidine 5'-phosphotransferase (EC 2.7.1.48), encoded by djj:COP05_03410.
- ATP + H+ + dCMP ⇌ ADP + dCDP in the cytosol. Cytidylate Kinase (EC 2.7.4.14, 2.7.4.25), encoded by mhos:CXR34_12155.
- dGTP + Cytidine ⇌ CMP + H+ + dGDP in the cytosol. dGTP:cytidine 5'-phosphotransferase (EC 2.7.1.48), encoded by djj:COP05_03410.
- Cytosine + H2O + H+ → Uracil + NH3 in the cytosol. Cytosine aminohydrolase (EC 3.5.4.1), encoded by mhos:CXR34_05905 or sfa:Sfla_2548 or oek:FFI11_015925 or mih:BJP65_01885.
- H2CO3 + H2O + 2 ATP + L-Glutamine → 2 ADP + Phosphate + L-Glutamate + 2 H+ + Carbamoylphosphate in the cytosol. CARBPSYN-RXN (EC 6.3.5.5), encoded by mhos:CXR34_10935 or haxi:HAALTHF_04080n or mhos:CXR34_10930 or rry:C1O28_05330.
- L-Aspartate + Carbamoylphosphate → N-Carbamoyl-L-aspartate + Phosphate + H+ in the cytosol. ASPCARBTRANS-RXN (EC 2.1.3.2), encoded by mhos:CXR34_10915.
- H+ + N-Carbamoyl-L-aspartate ⇌ H2O + S-Dihydroorotate in the cytosol. Dihydroorotase (EC 3.5.2.3), encoded by mhos:CXR34_10920.
- S-Dihydroorotate + Chinone ⇌ Orotate + Quinol in the cytosol. (S)-dihydroorotate:quinone oxidoreductase (EC 1.3.5.2), encoded by mhos:CXR34_11665.
- PPi + H+ + Orotidylic acid ⇌ PRPP + Orotate in the cytosol. OPRT (EC 2.4.2.10), encoded by mhos:CXR34_02020.
- dCMP + H2O → Deoxycytidine + Phosphate in the cytosol. 5'-Nucleotidase (Dcmp) (EC 3.1.3.-, 3.1.3.5), encoded by bana:BARAN1_0251 or mhos:CXR34_10100 or ngg:RG540_CH30720.
- H2O + CMP → Cytidine + Phosphate in the cytosol. Cytidine-5'-Monophosphate Phosphohydrolase (EC 3.1.3.5, 3.1.3.91), encoded by bana:BARAN1_0251 or mhos:CXR34_10100 or ngg:RG540_CH30720.
- UTP + Cytidine ⇌ UDP + CMP + H+ in the cytosol. UTP:cytidine 5'-phosphotransferase (EC 2.7.1.48), encoded by djj:COP05_03410.
- ATP + Cytidine ⇌ ADP + CMP + H+ in the cytosol. ATP:cytidine 5'-phosphotransferase (EC 2.7.1.-, 2.7.1.213, 2.7.1.48), encoded by djj:COP05_03410.
- GTP + Cytidine ⇌ GDP + CMP + H+ in the cytosol. GTP:cytidine 5'-phosphotransferase (EC 2.7.1.-, 2.7.1.48), encoded by djj:COP05_03410.
- Orotidylic acid + H+ → CO2 + UMP in the cytosol. ODCase (EC 4.1.1.23), encoded by mhos:CXR34_10940.
- ATP + UDP ⇌ ADP + UTP in the cytosol. ATP:UDP phosphotransferase (EC 2.7.4.6), encoded by mhos:CXR34_09960.
- H2O + CTP + H+ ⇌ UTP + NH3 in the cytosol. CTP aminohydrolase (EC 3.5.4.13), encoded by say:TPY_2425 or mhos:CXR34_01810.
- H2O + ATP + L-Glutamine + UTP → ADP + Phosphate + L-Glutamate + CTP + 2 H+ in the cytosol. CTP synthase (EC 6.3.4.2), encoded by mhos:CXR34_12210.
- ATP + CDP ⇌ ADP + CTP in the cytosol. ATP:CDP phosphotransferase (EC 2.7.4.6), encoded by mhos:CXR34_09960.
- ATP + NH3 + UTP → ADP + Phosphate + CTP + 2 H+ in the cytosol. Utp:Ammonia Ligase (Adp-Forming) (EC 6.3.4.2), encoded by mhos:CXR34_12210.
- 2'-Deoxy-5-hydroxymethylcytidine-5'-diphosphate + ATP ⇌ 2'-Deoxy-5-hydroxymethylcytidine-5'-triphosphate + ADP in the cytosol. Atp:2'-Deoxy-5-Hydroxymethylcytidine-5'-Diphosphate Phosphotransferase (EC 2.7.4.6), encoded by mhos:CXR34_09960.
- (2Z)-3-aminoprop-2-enoate + H2O + H+ ⇌ NH3 + 3-Oxopropanoate in the cytosol. R09983 (EC 3.5.1.-), encoded by pde:Pden_1042.
- Hydracrylic acid + NADP ⇌ NADPH + H+ + 3-Oxopropanoate in the cytosol. 3-Hydroxypropionate:Nadp+ Oxidoreductase (EC 1.1.1.-, 1.1.1.298), encoded by afo:Afer_1363.
- ATP + CMP + H+ ⇌ ADP + CDP in the cytosol. Cytidylate Kinase (EC 2.7.4.14, 2.7.4.25), encoded by mhos:CXR34_12155.
- 3-Ureidopropanoate + H2O + 2 H+ → CO2 + NH3 + beta-Alanine in the cytosol. Beta-ureidopropionase (EC 3.5.1.6), encoded by plap:EAO79_01835.
- 3-Ureidoisobutyrate + H2O + 2 H+ → CO2 + NH3 + L-3-Amino-isobutyrate in the cytosol. 3-Ureidoisobutyrate amidohydrolase (EC 3.5.1.6), encoded by plap:EAO79_01835.

Subsystem: Pyrimidine metabolism